Tricarboxylic acid cycle in Mycobacterium sherrisii

Class: Carbohydrate metabolism. Proteins placed by automatic annotation (unreviewed entries).

Sub-pathway: succinyl-CoA from 2-oxoglutarate (dehydrogenase route)
Step 1 of 1: dihydrolipoyllysine-residue succinyltransferase (EC 2.3.1.61); oxoglutarate dehydrogenase (succinyl-transferring) (EC 1.2.4.2); 2-oxoglutarate decarboxylase (EC 4.1.1.71); 2-hydroxy-3-oxoadipate synthase (EC 2.2.1.5). Genes: kgd (BHQ21_05210, A0A1E3T3K1)
  N(6)-[(R)-dihydrolipoyl]-L-lysyl-[protein] + succinyl-CoA = N(6)-[(R)-S(8)-succinyldihydrolipoyl]-L-lysyl-[protein] + CoA [RHEA:15213]
  N(6)-[(R)-lipoyl]-L-lysyl-[protein] + 2-oxoglutarate + H(+) = N(6)-[(R)-S(8)-succinyldihydrolipoyl]-L-lysyl-[protein] + CO2 [RHEA:12188]
  2-oxoglutarate + H(+) = succinate semialdehyde + CO2 [RHEA:10524]
  glyoxylate + 2-oxoglutarate + H(+) = 2-hydroxy-3-oxoadipate + CO2 [RHEA:14341]

Sub-pathway: succinate from succinyl-CoA (ligase route)
Step 1 of 1: succinate--CoA ligase (ADP-forming) (EC 6.2.1.5); succinate--CoA ligase (GDP-forming) (EC 6.2.1.4). Genes: sucC (BHQ21_25255, A0A1E3SBA5), sucD (BHQ21_25250, A0A1E3SCX7)
  succinate + ATP + CoA = succinyl-CoA + ADP + phosphate [RHEA:17661]
  GTP + succinate + CoA = succinyl-CoA + GDP + phosphate [RHEA:22120]

Sub-pathway: fumarate from succinate (eukaryal route)
Step 1 of 1: succinate dehydrogenase (EC 1.3.5.1). Genes: BHQ21_04130 (A0A1E3T4F6)
  a quinone + succinate = fumarate + a quinol [RHEA:40523]

Sub-pathway: (S)-malate from fumarate
Step 1 of 1: fumarate hydratase (EC 4.2.1.2). Genes: aspA (BHQ21_20030, A0A1E3SQL7)
  (S)-malate = fumarate + H2O [RHEA:12460]

Sub-pathway: oxaloacetate from (S)-malate (quinone route)
Step 1 of 1: malate dehydrogenase (quinone) (EC 1.1.5.4). Genes: mqo (BHQ21_02320, A0A1E3T7U2)
  (S)-malate + a quinone = a quinol + oxaloacetate [RHEA:46012]

Sub-pathway: isocitrate from oxaloacetate
Step 1 of 2: citrate synthase (unknown stereospecificity) (EC 2.3.3.16); citrate (Si)-synthase (EC 2.3.3.1). Genes: BHQ21_16265 (A0A1E3SRI8), BHQ21_00855 (A0A1E3T979)
  oxaloacetate + acetyl-CoA + H2O = citrate + CoA + H(+) [RHEA:16845]
Step 2 of 2: aconitate hydratase (EC 4.2.1.3); 2-methylisocitrate dehydratase (EC 4.2.1.99). Genes: acnA (BHQ21_15630, A0A1E3SSB1)
  citrate = D-threo-isocitrate [RHEA:10336]
  (2S,3R)-3-hydroxybutane-1,2,3-tricarboxylate = 2-methyl-cis-aconitate + H2O [RHEA:17941]

Not placed at a step:
Other members. Genes: BHQ21_00845 (A0A1E3T9G2)
